Organism: Hymenobacter luteus. Proteins placed by automatic annotation (unreviewed entries).

Member: phosphatidylglycerol--prolipoprotein diacylglyceryl transferase (EC 2.5.1.145). Genes: lgt (HNQ93_002082, A0A7W9T0C1)
  L-cysteinyl-[prolipoprotein] + a 1,2-diacyl-sn-glycero-3-phospho-(1'-sn-glycerol) = an S-1,2-diacyl-sn-glyceryl-L-cysteinyl-[prolipoprotein] + sn-glycerol 1-phosphate + H(+) [RHEA:56712]

Pathway: lipoprotein biosynthesis (diacylglyceryl transfer) (protein modification) in Hymenobacter luteus.
